ascorbate glutathione cycle

Organism: Zea mays CML247
Source: MaizeGDB_E2P2_CML247 E2P2 pathway table (computationally predicted pathway/genome database)

Identifier: PWY-2261
Synonyms: hydrogen peroxide detoxification
Pathway class: Reactive Oxygen Species Degradation
Evidence in the reference record: computational

Summary (from the reference record of this pathway):
Many metabolic processes, including respiration, photosynthetic electron transport and oxidation of glycolate in photorespiration, generate active oxygen species such as singleton oxygen and hydrogen peroxide. The toxic singleton oxygen and hydrogen peroxide can damage membrane lipids and certain enzymes and thus interrupt the cell function. The ascorbate-glutathione cycle scavenges hydrogen peroxide. In this cycle, ascorbate and glutathione are not consumed. They transfer reducing power from NADPH and reduce hydrogen peroxide to H2O. Hydrogen peroxide is reduced to H2O by ascorbate peroxidase using ascorbate, which generates monodehydroascorbate. Monodehydroascorbate is a radical. It can be reduced to ascorbate by monodehydroascorbate reductase. If not reduced rapidly, monodehydroascorbate is disproportionated into ascorbate and dehydroascorbate. Dehydroascorbate is reduced to ascorbate by dehydroascorbate reductase using reduced glutathione as the reducing agent. Oxidized glutathione is in-turn reduced by glutathione reductase using NADPH. The ascorbate-glutathione cycle presents in at least four different subcellular locations including the cytosol, chloroplast, mitochondrion and peroxisome. Studies of the Arabidopsis enzymes of the pathway show that the same set of enzymes, including ascorbate peroxidase, monodehydroascorbate reductase and glutathione reductase, are dual targeted to chloroplast and mitochondrion[PMID 12954611].

Reactions in order:
1. dehydroascorbate + 2 glutathione => L-ascorbate + glutathione disulfide (EC 1.8.5.1; 1.8.5.1-RXN)
   enzyme: glutathione dehydrogenase (ascorbate), encoded by Zm00023ab097480, Zm00023ab124080, Zm00023ab167480, Zm00023ab169840, Zm00023ab205260, Zm00023ab226950, Zm00023ab265880, Zm00023ab274300, Zm00023ab288400, Zm00023ab293020, Zm00023ab347700, Zm00023ab366490, Zm00023ab366500, Zm00023ab370810, Zm00023ab422090, Zm00023ab422130
   follows step 4
2. 2 L-ascorbate + hydrogen peroxide + 2 H+ => 2 monodehydroascorbate radical + 2 H2O (EC 1.11.1.11; RXN-3521)
   no enzyme is linked to this step in the database
   follows step 3
3. H+ + 2 monodehydroascorbate radical + NADPH => 2 L-ascorbate + NADP+ + 2 H+ (EC 1.6.5; RXN-3522)
   no enzyme is linked to this step in the database
4. 2 monodehydroascorbate radical => L-ascorbate + dehydroascorbate + 2 H+ (RXN-3523; spontaneous)
   follows step 2

Genes (16): Zm00023ab097480, Zm00023ab124080, Zm00023ab167480, Zm00023ab169840, Zm00023ab205260, Zm00023ab226950, Zm00023ab265880, Zm00023ab274300, Zm00023ab288400, Zm00023ab293020, Zm00023ab347700, Zm00023ab366490, Zm00023ab366500, Zm00023ab370810, Zm00023ab422090, Zm00023ab422130
